Aeromonas_bestiarum_S11_bc11__testmultiplegenomes_RAST_fbamodel_SEED_model (TheMEMOLab/SalmonMicrobialGenomeAtlas_SMGA): Fatty acid biosynthesis
Organism: Aeromonas bestiarum
35 reactions and 24 genes.
The model file names no subsystems; reactions are grouped by the subsystem or pathway that their identifiers have in BiGG, VMH, KEGG or MetaCyc, so a group may be only a fragment of its pathway.

1. (3R)-3-Hydroxybutanoyl-[acyl-carrier-protein] hydro-lyase (rxn05334_c0), EC 2.3.1.85, 2.3.1.86, 4.2.1.58
   (R)-3-Hydroxyoctanoyl-[acyl-carrier protein] ⇌ H2O + (2E)-Octenoyl-[acp]  (cytosol_0)
   Genes: Aeromonas_bestiarum_S11_bc11__testmultiplegenomes.RAST.CDS.3677 or Aeromonas_bestiarum_S11_bc11__testmultiplegenomes.RAST.CDS.2497

2. Octanoyl acyl carrier protein malonyl CoA C acyltransferasedecarboxylating oxoacyl and enoyl reducing (rxn05325_c0), EC 1.3.1.9, 2.3.1.86
   NADH + H+ + (2E)-Octenoyl-[acp] → NAD + Octanoyl-ACP  (cytosol_0)
   Genes: Aeromonas_bestiarum_S11_bc11__testmultiplegenomes.RAST.CDS.2968 or Aeromonas_bestiarum_S11_bc11__testmultiplegenomes.RAST.CDS.466

3. Octanoyl acyl carrier protein malonyl acyl carrier protein C acyltransferase decarboxylating (rxn05343_c0), EC 2.3.1.179, 2.3.1.180, 2.3.1.41
   Octanoyl-ACP + Malonyl-acyl-carrierprotein- → CO2 + 3-oxodecanoyl-acp + ACP  (cytosol_0)
   Genes: Aeromonas_bestiarum_S11_bc11__testmultiplegenomes.RAST.CDS.2802 or Aeromonas_bestiarum_S11_bc11__testmultiplegenomes.RAST.CDS.2535 or Aeromonas_bestiarum_S11_bc11__testmultiplegenomes.RAST.CDS.3936 or Aeromonas_bestiarum_S11_bc11__testmultiplegenomes.RAST.CDS.3950

4. (3R)-3-Hydroxydecanoyl-[acyl-carrier-protein]:NADP+ oxidoreductase (rxn05338_c0), EC 1.1.1.100, 2.3.1.85, 2.3.1.86
   NADP + (R)-3-Hydroxydecanoyl-[acyl-carrier protein] ⇌ NADPH + H+ + 3-oxodecanoyl-acp  (cytosol_0)
   Genes: Aeromonas_bestiarum_S11_bc11__testmultiplegenomes.RAST.CDS.3934 or Aeromonas_bestiarum_S11_bc11__testmultiplegenomes.RAST.CDS.2537

5. Acyl carrier protein acetyltransferase (rxn05458_c0)
   CoA + H+ + hexadecanoyl-acp ⇌ Palmitoyl-CoA + ACP  (cytosol_0)
   Genes: Aeromonas_bestiarum_S11_bc11__testmultiplegenomes.RAST.CDS.2538

6. Malonyl CoA acyl carrier protein S malonyltransferase (rxn05465_c0), EC 2.3.1.39, 2.3.1.85, 2.3.1.86
   H+ + Malonyl-CoA + ACP ⇌ CoA + Malonyl-acyl-carrierprotein-  (cytosol_0)
   Genes: (Aeromonas_bestiarum_S11_bc11__testmultiplegenomes.RAST.CDS.3948 or Aeromonas_bestiarum_S11_bc11__testmultiplegenomes.RAST.CDS.3947 or Aeromonas_bestiarum_S11_bc11__testmultiplegenomes.RAST.CDS.2536) or Aeromonas_bestiarum_S11_bc11__testmultiplegenomes.RAST.CDS.2538

7. butyryl acyl carrier protein malonyl acyl carrier protein C acyltransferase decarboxylating (rxn05346_c0), EC 2.3.1.179, 2.3.1.180, 2.3.1.41
   Butyryl-ACP + Malonyl-acyl-carrierprotein- → CO2 + 3-Oxohexanoyl-[acp] + ACP  (cytosol_0)
   Genes: Aeromonas_bestiarum_S11_bc11__testmultiplegenomes.RAST.CDS.2802 or Aeromonas_bestiarum_S11_bc11__testmultiplegenomes.RAST.CDS.3933 or Aeromonas_bestiarum_S11_bc11__testmultiplegenomes.RAST.CDS.2535 or Aeromonas_bestiarum_S11_bc11__testmultiplegenomes.RAST.CDS.3936 or Aeromonas_bestiarum_S11_bc11__testmultiplegenomes.RAST.CDS.3950

8. (3R)-3-Hydroxyhexanoyl-[acyl-carrier-protein]:NADP+ oxidoreductase (rxn05337_c0), EC 1.1.1.100, 2.3.1.85, 2.3.1.86
   NADP + D-3-Hydroxyhexanoyl-[acp] ⇌ NADPH + 3-Oxohexanoyl-[acp]  (cytosol_0)
   Genes: Aeromonas_bestiarum_S11_bc11__testmultiplegenomes.RAST.CDS.3934 or Aeromonas_bestiarum_S11_bc11__testmultiplegenomes.RAST.CDS.2537

9. acetyl-CoA:[acyl-carrier-protein] S-acetyltransferase (rxn05349_c0), EC 2.3.1.179, 2.3.1.180, 2.3.1.38
   Acetyl-CoA + ACP ⇌ CoA + Acetyl-ACP  (cytosol_0)
   Genes: Aeromonas_bestiarum_S11_bc11__testmultiplegenomes.RAST.CDS.2536 or Aeromonas_bestiarum_S11_bc11__testmultiplegenomes.RAST.CDS.3947 or Aeromonas_bestiarum_S11_bc11__testmultiplegenomes.RAST.CDS.3948

10. Acyl acyl carrier protein malonyl acyl carrier protein C acyltransferase decarboxylating (rxn05347_c0), EC 2.3.1.179, 2.3.1.180, 2.3.1.41
   Malonyl-acyl-carrierprotein- + Acetyl-ACP → CO2 + Acetoacetyl-ACP + ACP  (cytosol_0)
   Genes: Aeromonas_bestiarum_S11_bc11__testmultiplegenomes.RAST.CDS.2802 or Aeromonas_bestiarum_S11_bc11__testmultiplegenomes.RAST.CDS.3933 or Aeromonas_bestiarum_S11_bc11__testmultiplegenomes.RAST.CDS.2535 or Aeromonas_bestiarum_S11_bc11__testmultiplegenomes.RAST.CDS.3936 or Aeromonas_bestiarum_S11_bc11__testmultiplegenomes.RAST.CDS.3950

11. (3R)-3-Hydroxybutanoyl-[acyl-carrier protein]:NADP+ oxidoreductase (rxn05339_c0), EC 1.1.1.100, 2.3.1.85, 2.3.1.86
   NADP + (R)-3-Hydroxybutanoyl-[acyl-carrier protein] ⇌ NADPH + Acetoacetyl-ACP  (cytosol_0)
   Genes: Aeromonas_bestiarum_S11_bc11__testmultiplegenomes.RAST.CDS.3934 or Aeromonas_bestiarum_S11_bc11__testmultiplegenomes.RAST.CDS.2537

12. hexanoyl acyl carrier protein malonyl acyl carrier protein C acyltransferase decarboxylating (rxn05350_c0), EC 2.3.1.179, 2.3.1.180, 2.3.1.41
   H+ + Hexanoyl-ACP + Malonyl-acyl-carrierprotein- → CO2 + 3-oxooctanoyl-acp + ACP  (cytosol_0)
   Genes: Aeromonas_bestiarum_S11_bc11__testmultiplegenomes.RAST.CDS.2802 or Aeromonas_bestiarum_S11_bc11__testmultiplegenomes.RAST.CDS.3933 or Aeromonas_bestiarum_S11_bc11__testmultiplegenomes.RAST.CDS.2535 or Aeromonas_bestiarum_S11_bc11__testmultiplegenomes.RAST.CDS.3936 or Aeromonas_bestiarum_S11_bc11__testmultiplegenomes.RAST.CDS.3950

13. (3R)-3-Hydroxyoctanoyl-[acyl-carrier-protein]:NADP+ oxidoreductase (rxn05341_c0), EC 1.1.1.100, 2.3.1.85, 2.3.1.86
   NADP + (R)-3-Hydroxyoctanoyl-[acyl-carrier protein] ⇌ NADPH + H+ + 3-oxooctanoyl-acp  (cytosol_0)
   Genes: Aeromonas_bestiarum_S11_bc11__testmultiplegenomes.RAST.CDS.3934 or Aeromonas_bestiarum_S11_bc11__testmultiplegenomes.RAST.CDS.2537

14. FabH (rxn08766_c0), EC 2.3.1.180
   Acetyl-CoA + Malonyl-acyl-carrierprotein- → CoA + CO2 + Acetoacetyl-ACP  (cytosol_0)
   Genes: Aeromonas_bestiarum_S11_bc11__testmultiplegenomes.RAST.CDS.3835 or Aeromonas_bestiarum_S11_bc11__testmultiplegenomes.RAST.CDS.2539

15. Decanoyl acyl carrier protein malonyl acyl carrier protein C acyltransferase decarboxylating (rxn05348_c0), EC 2.3.1.179, 2.3.1.180, 2.3.1.41
   Decanoyl-ACP + Malonyl-acyl-carrierprotein- → CO2 + 3-oxododecanoyl-acp + ACP  (cytosol_0)
   Genes: Aeromonas_bestiarum_S11_bc11__testmultiplegenomes.RAST.CDS.2802 or Aeromonas_bestiarum_S11_bc11__testmultiplegenomes.RAST.CDS.2535 or Aeromonas_bestiarum_S11_bc11__testmultiplegenomes.RAST.CDS.3936 or Aeromonas_bestiarum_S11_bc11__testmultiplegenomes.RAST.CDS.3950

16. (3R)-3-Hydroxydodecanoyl-[acyl-carrier-protein]:NADP+ oxidoreductase (rxn05340_c0), EC 1.1.1.100, 2.3.1.85, 2.3.1.86
   NADP + D-3-Hydroxydodecanoyl-[acp] ⇌ NADPH + 3-oxododecanoyl-acp  (cytosol_0)
   Genes: Aeromonas_bestiarum_S11_bc11__testmultiplegenomes.RAST.CDS.2537

17. dodecanoyl acyl carrier protein malonyl acyl carrier protein C acyltransferase decarboxylating (rxn05345_c0), EC 2.3.1.179, 2.3.1.180, 2.3.1.41
   Dodecanoyl-ACP + Malonyl-acyl-carrierprotein- → CO2 + 3-oxotetradecanoyl-acp + ACP  (cytosol_0)
   Genes: Aeromonas_bestiarum_S11_bc11__testmultiplegenomes.RAST.CDS.2802 or Aeromonas_bestiarum_S11_bc11__testmultiplegenomes.RAST.CDS.2535 or Aeromonas_bestiarum_S11_bc11__testmultiplegenomes.RAST.CDS.3936 or Aeromonas_bestiarum_S11_bc11__testmultiplegenomes.RAST.CDS.3950

18. 3R 3 Hydroxytetradecanoyl acyl carrier protein NADP plus oxidoreductase (rxn05342_c0), EC 1.1.1.100, 2.3.1.85, 2.3.1.86
   NADP + HMA ⇌ NADPH + 3-oxotetradecanoyl-acp  (cytosol_0)
   Genes: Aeromonas_bestiarum_S11_bc11__testmultiplegenomes.RAST.CDS.2537

19. Tetradecanoyl acyl carrier protein malonyl acyl carrier protein C acyltransferase decarboxylating (rxn05344_c0), EC 2.3.1.179, 2.3.1.180, 2.3.1.41
   Myristoyl-ACP + Malonyl-acyl-carrierprotein- → CO2 + 3-oxohexadecanoyl-acp + ACP  (cytosol_0)
   Genes: Aeromonas_bestiarum_S11_bc11__testmultiplegenomes.RAST.CDS.2802 or Aeromonas_bestiarum_S11_bc11__testmultiplegenomes.RAST.CDS.3933 or Aeromonas_bestiarum_S11_bc11__testmultiplegenomes.RAST.CDS.2535 or Aeromonas_bestiarum_S11_bc11__testmultiplegenomes.RAST.CDS.3936 or Aeromonas_bestiarum_S11_bc11__testmultiplegenomes.RAST.CDS.3950

20. (3R)-3-Hydroxypalmitoyl-[acyl-carrier-protein]:NADP+ oxidoreductase (rxn05336_c0), EC 1.1.1.100, 2.3.1.85, 2.3.1.86
   NADP + R-3-hydroxypalmitoyl-acyl-carrierprotein- ⇌ NADPH + 3-oxohexadecanoyl-acp  (cytosol_0)
   Genes: Aeromonas_bestiarum_S11_bc11__testmultiplegenomes.RAST.CDS.3934 or Aeromonas_bestiarum_S11_bc11__testmultiplegenomes.RAST.CDS.2537

21. (3R)-3-Hydroxybutanoyl-[acyl-carrier-protein] hydro-lyase (rxn05329_c0), EC 4.2.1.58
   (R)-3-Hydroxybutanoyl-[acyl-carrier protein] ⇌ H2O + But-2-enoyl-[acyl-carrier protein]  (cytosol_0)
   Genes: Aeromonas_bestiarum_S11_bc11__testmultiplegenomes.RAST.CDS.3677 or Aeromonas_bestiarum_S11_bc11__testmultiplegenomes.RAST.CDS.2497

22. Butyryl acyl carrier protein malonyl CoA C acyltransferasedecarboxylating oxoacyl and enoyl reducing (rxn05322_c0), EC 1.3.1.9, 2.3.1.86
   NADH + 2 H+ + But-2-enoyl-[acyl-carrier protein] → NAD + Butyryl-ACP  (cytosol_0)
   Genes: Aeromonas_bestiarum_S11_bc11__testmultiplegenomes.RAST.CDS.466 or Aeromonas_bestiarum_S11_bc11__testmultiplegenomes.RAST.CDS.2968

23. (3R)-3-Hydroxypalmitoyl-[acyl-carrier-protein] hydro-lyase (rxn05335_c0), EC 2.3.1.85, 2.3.1.86, 4.2.1.59
   HMA ⇌ H2O + (2E)-Tetradecenoyl-[acp]  (cytosol_0)
   Genes: Aeromonas_bestiarum_S11_bc11__testmultiplegenomes.RAST.CDS.2497

24. Tetradecanoyl acyl carrier protein malonyl CoA C acyltransferasedecarboxylating oxoacyl and enoyl reducing (rxn05323_c0), EC 1.3.1.9, 2.3.1.86
   NADH + 2 H+ + (2E)-Tetradecenoyl-[acp] → NAD + Myristoyl-ACP  (cytosol_0)
   Genes: Aeromonas_bestiarum_S11_bc11__testmultiplegenomes.RAST.CDS.2968 or Aeromonas_bestiarum_S11_bc11__testmultiplegenomes.RAST.CDS.466

25. (3R)-3-Hydroxybutanoyl-[acyl-carrier-protein] hydro-lyase (rxn05330_c0), EC 2.3.1.85, 2.3.1.86, 4.2.1.58
   D-3-Hydroxyhexanoyl-[acp] ⇌ H2O + (2E)-Hexenoyl-[acp]  (cytosol_0)
   Genes: Aeromonas_bestiarum_S11_bc11__testmultiplegenomes.RAST.CDS.3677 or Aeromonas_bestiarum_S11_bc11__testmultiplegenomes.RAST.CDS.2497

26. Hexanoyl acyl carrier protein malonyl CoA C acyltransferasedecarboxylating oxoacyl and enoyl reducing (rxn05326_c0), EC 1.3.1.9, 2.3.1.86
   NADH + H+ + (2E)-Hexenoyl-[acp] → NAD + Hexanoyl-ACP  (cytosol_0)
   Genes: Aeromonas_bestiarum_S11_bc11__testmultiplegenomes.RAST.CDS.2968 or Aeromonas_bestiarum_S11_bc11__testmultiplegenomes.RAST.CDS.466

27. Palmitate:CoA ligase (AMP-forming) (rxn00947_c0), EC 6.2.1.3
   ATP + CoA + Palmitate → PPi + AMP + H+ + Palmitoyl-CoA  (cytosol_0)
   Genes: Aeromonas_bestiarum_S11_bc11__testmultiplegenomes.RAST.CDS.1482 or Aeromonas_bestiarum_S11_bc11__testmultiplegenomes.RAST.CDS.1085 or Aeromonas_bestiarum_S11_bc11__testmultiplegenomes.RAST.CDS.2646 or Aeromonas_bestiarum_S11_bc11__testmultiplegenomes.RAST.CDS.1304 or Aeromonas_bestiarum_S11_bc11__testmultiplegenomes.RAST.CDS.2844

28. (3R)-3-Hydroxybutanoyl-[acyl-carrier-protein] hydro-lyase (rxn05331_c0), EC 2.3.1.85, 2.3.1.86, 4.2.1.58
   D-3-Hydroxydodecanoyl-[acp] ⇌ H2O + (2E)-Dodecenoyl-[acp]  (cytosol_0)
   Genes: Aeromonas_bestiarum_S11_bc11__testmultiplegenomes.RAST.CDS.3677 or Aeromonas_bestiarum_S11_bc11__testmultiplegenomes.RAST.CDS.2497

29. Dodecanoyl acyl carrier protein malonyl CoA C acyltransferasedecarboxylating oxoacyl and enoyl reducing (rxn05324_c0), EC 1.3.1.9, 2.3.1.86
   NADH + 2 H+ + (2E)-Dodecenoyl-[acp] → NAD + Dodecanoyl-ACP  (cytosol_0)
   Genes: Aeromonas_bestiarum_S11_bc11__testmultiplegenomes.RAST.CDS.466 or Aeromonas_bestiarum_S11_bc11__testmultiplegenomes.RAST.CDS.2968

30. Acetyl-CoA:carbon-dioxide ligase (ADP-forming) (rxn00533_c0), EC 6.4.1.2
   ATP + Acetyl-CoA + H2CO3 → ADP + Phosphate + H+ + Malonyl-CoA  (cytosol_0)
   Genes: Aeromonas_bestiarum_S11_bc11__testmultiplegenomes.RAST.CDS.3672 or Aeromonas_bestiarum_S11_bc11__testmultiplegenomes.RAST.CDS.2066

31. (3R)-3-Hydroxypalmitoyl-[acyl-carrier-protein] hydro-lyase (rxn05332_c0), EC 2.3.1.85, 2.3.1.86, 4.2.1.61
   R-3-hydroxypalmitoyl-acyl-carrierprotein- ⇌ H2O + (2E)-Hexadecenoyl-[acp]  (cytosol_0)
   Genes: Aeromonas_bestiarum_S11_bc11__testmultiplegenomes.RAST.CDS.3677 or Aeromonas_bestiarum_S11_bc11__testmultiplegenomes.RAST.CDS.2497

32. Hexadecanoyl acyl carrier protein malonyl CoA C acyltransferasedecarboxylating oxoacyl and enoyl reducing (rxn05328_c0), EC 1.3.1.9, 2.3.1.86
   NADH + H+ + (2E)-Hexadecenoyl-[acp] → NAD + hexadecanoyl-acp  (cytosol_0)
   Genes: Aeromonas_bestiarum_S11_bc11__testmultiplegenomes.RAST.CDS.2968 or Aeromonas_bestiarum_S11_bc11__testmultiplegenomes.RAST.CDS.466

33. (3R)-3-Hydroxybutanoyl-[acyl-carrier-protein] hydro-lyase (rxn05333_c0), EC 2.3.1.85, 2.3.1.86, 4.2.1.58
   (R)-3-Hydroxydecanoyl-[acyl-carrier protein] ⇌ H2O + H+ + (2E)-Decenoyl-[acp]  (cytosol_0)
   Genes: Aeromonas_bestiarum_S11_bc11__testmultiplegenomes.RAST.CDS.2497

34. Decanoyl acyl carrier protein malonyl CoA C acyltransferasedecarboxylating oxoacyl and enoyl reducing (rxn05327_c0), EC 1.3.1.9, 2.3.1.86
   NADH + 2 H+ + (2E)-Decenoyl-[acp] → NAD + Decanoyl-ACP  (cytosol_0)
   Genes: Aeromonas_bestiarum_S11_bc11__testmultiplegenomes.RAST.CDS.466 or Aeromonas_bestiarum_S11_bc11__testmultiplegenomes.RAST.CDS.2968

35. decenoyl-[acyl-carrier-protein] delta2-trans-delta3-cis-isomerase (rxn07455_c0), EC 5.3.3.14
   (2E)-Decenoyl-[acp] ⇌ cis-3-Decenoyl-[acyl-carrier protein]  (cytosol_0)
   Genes: Aeromonas_bestiarum_S11_bc11__testmultiplegenomes.RAST.CDS.2497 or Aeromonas_bestiarum_S11_bc11__testmultiplegenomes.RAST.CDS.2497